Pathway: Pantothenate and CoA biosynthesis - Pyrenophora tritici-repentis
KEGG pathway ptrr00770
Organism: Pyrenophora tritici-repentis (Eukaryotes > Fungi > Ascomycetes > Dothideomycetes)
The steps and any description are KEGG's general ones. This genome's genes are matched to them by orthology.
Class: Metabolism > Metabolism of cofactors and vitamins

[Pantothenate biosynthesis, valine/L-aspartate => pantothenate (module M00119, partly present)]
1. L-Valine <=> 3-Methyl-2-oxobutanoic acid. L-Valine + 2-Oxoglutarate <=> 3-Methyl-2-oxobutanoic acid + L-Glutamate (R01214, EC 2.6.1.42). Catalysed by branched-chain amino acid aminotransferase: PtrM4_012020 (6340243), PtrM4_064350 (6341069), PtrM4_090420 (6342450), PtrM4_035840 (6347385), PtrM4_142980 (6350139), PtrM4_100540 (6350336), PtrM4_143410 (6350390), PtrM4_112250 (90956830), PtrM4_112590 (90956857).
2. 3-Methyl-2-oxobutanoic acid => 2-Dehydropantoate. 5,10-Methylenetetrahydrofolate + 3-Methyl-2-oxobutanoic acid + H2O <=> Tetrahydrofolate + 2-Dehydropantoate (R01226, EC 2.1.2.11). Catalysed by 3-methyl-2-oxobutanoate hydroxymethyltransferase: PtrM4_020760 (6338893).
3. 2-Dehydropantoate <=> (R)-Pantoate. (R)-Pantoate + NADP+ <=> 2-Dehydropantoate + NADPH + H+ (R02472, EC 1.1.1.169). Catalysed by 2-dehydropantoate 2-reductase: PtrM4_027400 (6339752), PtrM4_122400 (6343443), PtrM4_039610 (6345674).
4. New starting compound: L-Aspartate => beta-Alanine. Reaction R00489. No gene is listed for this step.
5. (R)-Pantoate + beta-Alanine => Pantothenate. ATP + (R)-Pantoate + beta-Alanine <=> AMP + Diphosphate + Pantothenate (R02473, EC 6.3.2.1). Catalysed by pantoate--beta-alanine ligase: PtrM4_032820 (6347107).

[Coenzyme A biosynthesis, pantothenate => CoA (module M00120, partly present)]
1. Pantothenate => D-4'-Phosphopantothenate. ATP + Pantothenate <=> ADP + D-4'-Phosphopantothenate (R03018, EC 2.7.1.33). Catalysed by type II pantothenate kinase: PtrM4_149450 (6346575).
2. D-4'-Phosphopantothenate => (R)-4'-Phosphopantothenoyl-L-cysteine. ATP + D-4'-Phosphopantothenate + L-Cysteine <=> AMP + Diphosphate + (R)-4'-Phosphopantothenoyl-L-cysteine (R04230, EC 6.3.2.51). Catalysed by phosphopantothenate---cysteine ligase (ATP): PtrM4_042100 (6345443).
3. (R)-4'-Phosphopantothenoyl-L-cysteine => Pantetheine 4'-phosphate. (R)-4'-Phosphopantothenoyl-L-cysteine <=> Pantetheine 4'-phosphate + CO2 (R03269, EC 4.1.1.36). Catalysed by phosphopantothenoylcysteine decarboxylase: PtrM4_090680 (6342423).
4. Pantetheine 4'-phosphate <=> Dephospho-CoA. Reaction R03035. No gene is listed for this step.
5. Dephospho-CoA => CoA. ATP + Dephospho-CoA <=> ADP + CoA (R00130, EC 2.7.1.24). Catalysed by dephospho-CoA kinase: PtrM4_131420 (6349174).

[Further reactions]
* 3-Aminopropanal => beta-Alanine. 3-Aminopropanal + NAD+ + H2O <=> beta-Alanine + NADH + H+ (R00904, EC 1.2.1.3). Catalysed by aldehyde dehydrogenase (NAD+): PtrM4_013040 (6338262), PtrM4_065050 (6341140), PtrM4_097130 (6341840), PtrM4_092270 (6342285), PtrM4_042680 (6345392), PtrM4_076110 (6348582), PtrM4_113320 (6350471).
* CoA + Apo-[acyl-carrier protein] => Acyl-carrier protein + Adenosine 3',5'-bisphosphate. CoA + Apo-[acyl-carrier protein] <=> Adenosine 3',5'-bisphosphate + Acyl-carrier protein (R01625, EC 2.7.8.7, 2.7.8.-). Catalysed by holo-[acyl-carrier protein] synthase: PtrM4_066770 (6341308); 4'-phosphopantetheinyl transferase: PtrM4_007080 (6340386).
* Pyruvate => (S)-2-Acetolactate. (S)-2-Acetolactate + CO2 <=> 2 Pyruvate (R00226, EC 2.2.1.6). Catalysed by acetolactate synthase I/II/III large subunit: PtrM4_145650 (6346930); acetolactate synthase I/III small subunit: PtrM4_088300 (6342645).
* (S)-2-Acetolactate => (R)-2,3-Dihydroxy-3-methylbutanoate. (R)-2,3-Dihydroxy-3-methylbutanoate + NADP+ <=> (S)-2-Acetolactate + NADPH + H+ (R04439, EC 1.1.1.86). Catalysed by ketol-acid reductoisomerase: PtrM4_018680 (6338775).
* (R)-2,3-Dihydroxy-3-methylbutanoate => 3-Methyl-2-oxobutanoic acid. (R)-2,3-Dihydroxy-3-methylbutanoate <=> 3-Methyl-2-oxobutanoic acid + H2O (R04441, EC 4.2.1.9). Catalysed by dihydroxy-acid dehydratase: PtrM4_126200 (6347692), PtrM4_081500 (6349028).
* 5,6-Dihydrouracil => 3-Ureidopropionate. 5,6-Dihydrouracil + H2O <=> 3-Ureidopropionate (R02269, EC 3.5.2.2). Catalysed by dihydropyrimidinase: PtrM4_096690 (6341882).
* Pantetheine => Pantetheine 4'-phosphate. ATP + Pantetheine <=> ADP + Pantetheine 4'-phosphate (R02971, EC 2.7.1.33). Catalysed by type II pantothenate kinase: PtrM4_149450.
* N-((R)-Pantothenoyl)-L-cysteine => (R)-4'-Phosphopantothenoyl-L-cysteine. ATP + N-((R)-Pantothenoyl)-L-cysteine <=> ADP + (R)-4'-Phosphopantothenoyl-L-cysteine (R04391, EC 2.7.1.33). Catalysed by type II pantothenate kinase: PtrM4_149450.

[Modules complete in this genome]
* Valine/isoleucine biosynthesis, pyruvate => valine / 2-oxobutanoate => isoleucine (M00019)
